Glycine and Serine Metabolism in Streptobacillus moniliformis DSM 12112
Subsystem of EMBL GEMs Streptobacillus moniliformis DSM 12112, a genome-scale metabolic model of Streptobacillus moniliformis DSM 12112. It holds 4 reactions and 4 genes.
The model file names no subsystems; reactions are grouped by the subsystem or pathway that their identifiers have in BiGG, VMH, KEGG or MetaCyc, so a group may be only a fragment of its pathway.

reaction | equation | compartment | EC | gene rule | PMID
Phosphoserine phosphatase (L-serine) | H2O + O-Phospho-L-serine -> Phosphate + L-Serine | cytosol | 3.1.3.3 | SMON_RS03000 [WP_012858613_1] or SMON_RS07600 [WP_012859476_1] or WP_041794142.1 | -
Glycine hydroxymethyltransferase, reversible | L-Serine + 5,6,7,8-Tetrahydrofolate <-> Glycine + H2O + 5,10-Methylenetetrahydrofolate | cytosol | 2.1.2.1 | - | -
L-serine deaminase | L-Serine -> Ammonium + Pyruvate | cytosol | 4.3.1.19 | ilvA [WP_012859325_1] | -
D-serine deaminase | D-Serine -> Ammonium + Pyruvate | cytosol | 4.3.1.18 | - | -

Genes: SMON_RS03000, SMON_RS07600, WP_041794142.1, ilvA